Histidine biosynthesis in Pyrofollis japonicus YC29

Genome GCF_033097485.1 (Crenarchaeota); 9 of 11 orthologous groups present.

- PrsA, Phosphoribosylpyrophosphate synthetase (COG0462; EC 2.7.6.1): SBG41_RS00630 (WP_317895608.1, 312 aa)
  D-ribose 5-phosphate + ATP = 5-phospho-alpha-D-ribose 1-diphosphate + AMP + H(+)
- HisG, ATP phosphoribosyltransferase (COG0040; EC 2.4.2.17): SBG41_RS06610 (WP_317896506.1, 286 aa)
  1-(5-phospho-beta-D-ribosyl)-ATP + diphosphate = 5-phospho-alpha-D-ribose 1-diphosphate + ATP
- HisI2, Phosphoribosyl-ATP pyrophosphohydrolase (COG0140; EC 3.6.1.31): SBG41_RS06585 (WP_317894764.1, 99 aa)
  1-(5-phospho-beta-D-ribosyl)-ATP + H2O = 1-(5-phospho-beta-D-ribosyl)-5'-AMP + diphosphate + H(+)
- HisI1, Phosphoribosyl-AMP cyclohydrolase (COG0139; EC 3.5.4.19): SBG41_RS06575 (WP_317894762.1, 333 aa)
  1-(5-phospho-beta-D-ribosyl)-5'-AMP + H2O = 1-(5-phospho-beta-D-ribosyl)-5-[(5-phospho-beta-D-ribosylamino)methylideneamino]imidazole-4-carboxamide
- HisA, Phosphoribosylformimino-5-aminoimidazole carboxamide ribonucleotide (ProFAR) isomerase (COG0106; EC 5.3.1.16): SBG41_RS06605 (WP_317894768.1, 238 aa)
  1-(5-phospho-beta-D-ribosyl)-5-[(5-phospho-beta-D-ribosylamino)methylideneamino]imidazole-4-carboxamide = 5-[(5-phospho-1-deoxy-D-ribulos-1-ylimino)methylamino]-1-(5-phospho-beta-D-ribosyl)imidazole-4-carboxamide
- HisF, Imidazole glycerol-phosphate, synthase subunit (COG0107; EC 4.3.2.10): SBG41_RS06595 (WP_317894766.1, 255 aa)
  5-[(5-phospho-1-deoxy-D-ribulos-1-ylimino)methylamino]-1-(5-phospho-beta-D-ribosyl)imidazole-4-carboxamide + L-glutamine = D-erythro-1-(imidazol-4-yl)glycerol 3-phosphate + 5-amino-1-(5-phospho-beta-D-ribosyl)imidazole-4-carboxamide + L-glutamate + H(+)
- HisH, Imidazole glycerol-phosphate synthase, glutamine amidotransferase subunit (COG0118; EC 4.3.2.10): SBG41_RS06580 (WP_317894763.1, 198 aa)
  5-[(5-phospho-1-deoxy-D-ribulos-1-ylimino)methylamino]-1-(5-phospho-beta-D-ribosyl)imidazole-4-carboxamide + L-glutamine = D-erythro-1-(imidazol-4-yl)glycerol 3-phosphate + 5-amino-1-(5-phospho-beta-D-ribosyl)imidazole-4-carboxamide + L-glutamate + H(+)
- HisB2, Imidazole glycerol-phosphate dehydratase (COG0131; EC 4.2.1.19): SBG41_RS06600 (WP_317894767.1, 195 aa)
  D-erythro-1-(imidazol-4-yl)glycerol 3-phosphate = 3-(imidazol-4-yl)-2-oxopropyl phosphate + H2O
- HisD, Histidinol dehydrogenase (COG0141; EC 1.1.1.23): SBG41_RS06590 (WP_317894765.1, 413 aa)
  L-histidinol + 2 NAD(+) + H2O = L-histidine + 2 NADH + 3 H(+)
Not found in this genome: HisB1/GmhB (COG0241), HIS2 (COG1387)
